MapMan bin: RNA processing > organelle machinery > post-transcriptional gene expression regulation > plastidial transcript stability factor (HCF152)
Species: Cenchrus purpureus
Database: MapMan bin assignment (PLAZA 5.0)
Identifier: 16.11.5.4
Parent bin: RNA processing > organelle machinery > post-transcriptional gene expression regulation

Genes assigned to this bin (2):
- GWHGAORA031987
- GWHGAORA044452
